Tricarboxylic acid cycle in Aeromicrobium endophyticum

Class: Carbohydrate metabolism. Proteins placed by automatic annotation (unreviewed entries).

Sub-pathway: (S)-malate from fumarate
Step 1 of 1: fumarate hydratase (EC 4.2.1.2). Genes: fumC (DX116_17655, A0A371P4W9)
  (S)-malate = fumarate + H2O [RHEA:12460]

Sub-pathway: oxaloacetate from (S)-malate (quinone route)
Step 1 of 1: malate dehydrogenase (quinone) (EC 1.1.5.4). Genes: mqo (DX116_17330, A0A371P585)
  (S)-malate + a quinone = a quinol + oxaloacetate [RHEA:46012]

Sub-pathway: isocitrate from oxaloacetate
Step 1 of 2: citrate synthase (unknown stereospecificity) (EC 2.3.3.16); citrate (Si)-synthase (EC 2.3.3.1). Genes: DX116_01590 (A0A371P9Z7)
  oxaloacetate + acetyl-CoA + H2O = citrate + CoA + H(+) [RHEA:16845]
Step 2 of 2: aconitate hydratase (EC 4.2.1.3). Genes: acnA (DX116_14215, A0A371P536)
  citrate = D-threo-isocitrate [RHEA:10336]

Sub-pathway: succinyl-CoA from 2-oxoglutarate (dehydrogenase route)
Step 1 of 1: dihydrolipoyllysine-residue succinyltransferase (EC 2.3.1.61); oxoglutarate dehydrogenase (succinyl-transferring) (EC 1.2.4.2). Genes: DX116_19150 (A0A371NZ50)
  N(6)-[(R)-dihydrolipoyl]-L-lysyl-[protein] + succinyl-CoA = N(6)-[(R)-S(8)-succinyldihydrolipoyl]-L-lysyl-[protein] + CoA [RHEA:15213]
  N(6)-[(R)-lipoyl]-L-lysyl-[protein] + 2-oxoglutarate + H(+) = N(6)-[(R)-S(8)-succinyldihydrolipoyl]-L-lysyl-[protein] + CO2 [RHEA:12188]

Sub-pathway: succinate from succinyl-CoA (ligase route)
Step 1 of 1: succinate--CoA ligase (ADP-forming) (EC 6.2.1.5); succinate--CoA ligase (GDP-forming) (EC 6.2.1.4). Genes: sucC (DX116_01240, A0A371P8K3), sucD (DX116_01235, A0A371P8M9)
  succinate + ATP + CoA = succinyl-CoA + ADP + phosphate [RHEA:17661]
  GTP + succinate + CoA = succinyl-CoA + GDP + phosphate [RHEA:22120]

Not placed at a step:
Other members. Genes: DX116_03875 (A0A371P9Y4), DX116_10205 (A0A371PD71)
